Organism: Chenopodium quinoa
Source: MapMan bin assignment (PLAZA 5.0)

Subgroup 1 (2):
LOC110736953 AUR62005109

Subgroup 2 (6):
LOC110714768, LOC110698566, AUR62040671, LOC110711535, AUR62015938, LOC110704983

Subgroup 3 (6):
AUR62010998 AUR62021508 LOC110694864 LOC110703357 LOC110728731 LOC110738004

Subgroup 4 (28):
AUR62005016, LOC110724207, AUR62017965, AUR62018001, LOC110707061, LOC110693450, AUR62012585, LOC110702419, LOC110699493, LOC110693139, LOC110737031, LOC110682073, LOC110689776, AUR62024474, LOC110736922, AUR62025894, AUR62010684, LOC110702887, LOC110736805, AUR62035645, LOC110703178, LOC110682107, LOC110727955, AUR62005145, AUR62037929,
AUR62005249, AUR62015634, LOC110707307

Subgroup 5 (6):
AUR62038481 AUR62010531 AUR62004228 LOC110702572 LOC110694501 AUR62013620

Subgroup 6 (4):
LOC110724637 LOC110724427 LOC110709968 LOC110709792

Subgroup 7 (6):
- AUR62042975
- LOC110711462 (kinesin-like protein KIN-5B)
- LOC110730990 (kinesin-like protein KIN-5C)
- LOC110688500 (kinesin-like protein KIN-5D)
- LOC110684146 (kinesin-like protein KIN-5D)
- LOC110729658 (kinesin-like protein KIN-5C)

Subgroup 8 (2):
AUR62040551, LOC110721132

Subgroup 9 (16):
- LOC110709871 (kinesin-like protein KIN-7J)
- LOC110710548 (kinesin-like protein KIN-7O)
- LOC110724715 (kinesin-like protein KIN-7F)
- LOC110705182 (kinesin-like protein KIN-7E)
- AUR62010389
- LOC110708215 (kinesin-like protein KIN-7E)
- LOC110721838 (kinesin-like protein KIN-7B)
- LOC110712831 (kinesin-like protein KIN-7O)
- LOC110689204 (kinesin-like protein KIN-7K, chloroplastic)
- LOC110723332 (kinesin-like protein KIN-7J)
- LOC110685888 (kinesin-like protein KIN-7E)
- LOC110715728 (kinesin-like protein KIN-7B)
- LOC110720022 (kinesin-like protein KIN-7N)
- LOC110684795 (kinesin-like protein NACK1)
- LOC110694894 (kinesin-like protein NACK1)
- LOC110695548 (kinesin-like protein KIN-7N)

Subgroup 10 (2):
AUR62032174 LOC110726096

Subgroup 11 (6):
- LOC110716424 (kinesin-like protein KIN-10B)
- LOC110717858 (kinesin-like protein KIN-10A)
- LOC110681820 (kinesin-like protein KIN-10C)
- LOC110689406 (kinesin-like protein KIN-10A)
- LOC110735302 (kinesin-like protein KIN-10B)
- LOC110694649 (kinesin-like protein KIN-10C)

MapMan bin: Cytoskeleton organisation > microtubular network > Kinesin microtubule-based motor protein activities
Identifier: 20.1.3
Parent bin: Cytoskeleton organisation > microtubular network
Child terms with annotated genes: Cytoskeleton organisation > microtubular network > Kinesin microtubule-based motor protein activities > motor protein (Kinesin-1) (2); Cytoskeleton organisation > microtubular network > Kinesin microtubule-based motor protein activities > motor protein (Kinesin-12) (6); Cytoskeleton organisation > microtubular network > Kinesin microtubule-based motor protein activities > motor protein (Kinesin-13) (6); Cytoskeleton organisation > microtubular network > Kinesin microtubule-based motor protein activities > motor protein (Kinesin-14) (28); Cytoskeleton organisation > microtubular network > Kinesin microtubule-based motor protein activities > motor protein (Kinesin-U) (6); Cytoskeleton organisation > microtubular network > Kinesin microtubule-based motor protein activities > motor protein (Kinesin-4) (4); Cytoskeleton organisation > microtubular network > Kinesin microtubule-based motor protein activities > motor protein (Kinesin-5) (6); Cytoskeleton organisation > microtubular network > Kinesin microtubule-based motor protein activities > motor protein (Kinesin-6) (2); Cytoskeleton organisation > microtubular network > Kinesin microtubule-based motor protein activities > motor protein (Kinesin-7) (16); Cytoskeleton organisation > microtubular network > Kinesin microtubule-based motor protein activities > motor protein (Kinesin-8) (2); Cytoskeleton organisation > microtubular network > Kinesin microtubule-based motor protein activities > motor protein (Kinesin-10) (6)
